A KEGG organism pathway
Organism: Malurus melanocephalus (red-backed fairy wren) (Eukaryotes > Animals > Birds > Passeriformes)
The steps and any description are KEGG's general ones. This genome's genes are matched to them by orthology.

[Interactions and regulation (reference wiring, genes placed by orthology)]
* COL1A2 group (COL1A2, COL4A2, COL4A1, COL4A6, COL4A5, COL4A3, COL4A4, COL6A2, COL6A1, COL6A3, COL6A6, COL9A1, COL9A3, 130587442 [COL1A], 130586590 [COL2A]) activates the complex of ITGB1 + ITGA1.
* LAMC1 group (LAMC1, LAMB1, LAMA2, LAMA1, LAMA5, LAMA3, LAMA4, LAMB3, LAMB4, LAMC2, LAMC3, 130589147 [LAMB2], 130589148 [LAMB2]) activates the complex of ITGB1 + ITGA1.
* COL1A2 group activates the complex of ITGA2 + ITGB1.
* LAMC1 group activates the complex of ITGA2 + ITGB1.
* FN1 activates the complex of ITGA8 + ITGB1.
* VTN activates the complex of ITGA8 + ITGB1.
* TNR/130586801 [TN] activates the complex of ITGA8 + ITGB1.
* The complex of NPNT + FREM1/FREM2 + FRAS1 activates the complex of ITGA8 + ITGB1.
* VTN activates the complex of ITGAV + ITGB3.
* FN1 activates the complex of ITGAV + ITGB3.
* VWF activates the complex of ITGAV + ITGB3.
* IBSP activates the complex of ITGAV + ITGB3.
* 130575378 [DMP1] activates the complex of ITGAV + ITGB3.
* 130575343 [MEPE] activates the complex of ITGAV + ITGB3.
* COL1A2 group activates CD44.
* CD44 is linked to Hyaluronic acid via Hyaluronic acid.
* FN1 activates CD44.
* LAMC1 group activates CD44.
* COL1A2 group activates SDC1/SDC4.
* FN1 activates SDC1/SDC4.
* CHAD activates the complex of ITGA2 + ITGB1.
* LAMC1 group activates ITGB1.
* RELN activates ITGB1.
* THBS1 group (THBS1, COMP, THBS4, THBS2, THBS3, 130587939 [THBS2S]) activates ITGB1.
* COL1A2 group activates ITGB1.
* TNR/130586801 [TN] activates the complex of ITGA9 + ITGB1.
* COL1A2 group activates the complex of ITGA9 + ITGB1.
* LAMC1 group activates the complex of ITGA9 + ITGB1.
* TNR/130586801 [TN] activates the complex of ITGAV + ITGB3.
* THBS1 group activates the complex of ITGAV + ITGB3.
* VTN activates the complex of ITGA2B + ITGB3.
* FN1 activates the complex of ITGA2B + ITGB3.
* VWF activates the complex of ITGA2B + ITGB3.
* THBS1 group activates the complex of ITGA2B + ITGB3.
* THBS1 group activates SDC1/SDC4.
* TNR/130586801 [TN] activates SDC1/SDC4.
* LAMC1 group activates SV2C/SV2B/SV2A.
* FN1 activates ITGB1.
* FN1 activates the complex of ITGA4 + ITGB1.
* COL1A2 group activates the complex of ITGA10 + ITGB1.
* COL1A2 group activates the complex of ITGA11 + ITGB1.
* FN1 activates the complex of ITGAV + ITGB1.
* VTN activates the complex of ITGAV + ITGB5.
* IBSP activates the complex of ITGAV + ITGB5.
* FN1 activates the complex of ITGB6 + ITGAV.
* VWF activates the complex of GP9 + GP1BB + 130579816 [GP1BA] + GP5.
* FN1 activates ITGB1.
* LAMC1 group activates the complex of ITGA6 + ITGB1.
* VTN activates the complex of ITGAV + ITGB1.
* TNR/130586801 [TN] activates the complex of ITGB6 + ITGAV.
* COL1A2 group activates the complex of ITGB8 + ITGAV.
* FN1 activates the complex of ITGB8 + ITGAV.
* LAMC1 group activates the complex of ITGB8 + ITGAV.
* LAMC1 group activates DAG1.
* HSPG2 activates DAG1.
* THBS1 group activates CD47.
* LAMC1 group activates ITGB1.
* FN1 activates ITGA4.
* VTN activates the complex of ITGB8 + ITGAV.
* LAMC1 group activates the complex of ITGB4 + ITGA6.
* HMMR is linked to Hyaluronic acid via Hyaluronic acid.

[Genes]
* COL1A2 (130576190): collagen alpha-2(I) chain isoform X1 [K06236]
* 130587442: collagen alpha-1(I) chain [K06236]
* 130586590: collagen alpha-1(II) chain [K19719]
* COL4A2 (130588989): collagen alpha-2(IV) chain [K06237]
* COL4A1 (130589010): collagen alpha-1(IV) chain [K06237]
* COL4A6 (130573322): collagen alpha-6(IV) chain [K06237]
* COL4A5 (130573324): collagen alpha-5(IV) chain [K06237]
* COL4A3 (130573974): collagen alpha-3(IV) chain [K06237]
* COL4A4 (130573989): collagen alpha-4(IV) chain [K06237]
* COL6A2 (130580874): collagen alpha-2(VI) chain [K06238]
* COL6A1 (130580881): collagen alpha-1(VI) chain [K06238]
* COL6A3 (130588893): collagen alpha-3(VI) chain isoform X1 [K06238]
* COL6A6 (130577408): collagen alpha-6(VI) chain [K06238]
* COL9A1 (130575033): collagen alpha-1(IX) chain [K08131]
* COL9A3 (130580677): collagen alpha-3(IX) chain [K08131]
* LAMA2 (130572629): laminin subunit alpha-2 [K05637]
* LAMA1 (130583655): laminin subunit alpha-1 [K05637]
* LAMA5 (130581696): laminin subunit alpha-5 isoform X1 [K06240]
* LAMA3 (130574192): laminin subunit alpha-3 [K06240]
* LAMA4 (130589061): laminin subunit alpha-4 [K06241]
* LAMB1 (130575845): laminin subunit beta-1 [K05636]
* 130589147: LOW QUALITY PROTEIN: laminin subunit beta-1-like [K06243]
* 130589148: laminin subunit beta-2-like [K06243]
* LAMB3 (130586612): laminin subunit beta-3 [K06244]
* LAMB4 (130575846): laminin subunit beta-4 [K06245]
* LAMC1 (130581555): laminin subunit gamma-1 [K05635]
* LAMC2 (130581556): laminin subunit gamma-2 isoform X1 [K06246]
* LAMC3 (130581777): laminin subunit gamma-3 [K06247]
* CHAD (130581325): chondroadherin [K06248]
* RELN (130572661): reelin isoform X1 [K06249; EC 3.4.21.-]
* THBS1 (130578754): thrombospondin-1 [K16857]
* COMP (130585359): LOW QUALITY PROTEIN: cartilage oligomeric matrix protein [K04659]
* 130587939: thrombospondin-4-like [K04659]
* THBS4 (130572281): thrombospondin-4 [K04659]
* THBS2 (130577928): thrombospondin-2 isoform X1 [K04659]
* THBS3 (130584668): thrombospondin-3 [K04659]
* FN1 (130588885): fibronectin isoform X1 [K05717]
* VTN (130582689): vitronectin [K06251]
* 130586801: tenascin-like [K06252]
* TNR (130581529): tenascin-R [K06252]
* NPNT (130581143): nephronectin isoform X1 [K06824]
* FRAS1 (130581753): extracellular matrix organizing protein FRAS1 [K23379]
* FREM1 (130578431): FRAS1-related extracellular matrix protein 1 [K23380]
* FREM2 (130579776): FRAS1-related extracellular matrix protein 2 [K23380]
* VWF (130585216): von Willebrand factor [K03900]
* IBSP (130575377): bone sialoprotein 2 [K06253]
* 130575378: dentin matrix acidic phosphoprotein 1-like [K23328]
* 130575343: ovocleidin-116-like [K26442]
* HSPG2 (130581834): basement membrane-specific heparan sulfate proteoglycan core protein [K06255]
* ITGA1 (130585050): integrin alpha-1 [K06480]
* ITGA2 (130585879): integrin alpha-2 [K06481]
* ITGA2B (130583667): integrin alpha-IIb [K06476]
* ITGA4 (130572214): integrin alpha-4 [K06483]
* ITGA6 (130572168): integrin alpha-6 isoform X1 [K06485]
* ITGA8 (130583724): integrin alpha-8 [K06584]
* ITGA9 (130579397): integrin alpha-9 isoform X1 [K06585]
* ITGA10 (130585329): integrin alpha-10 [K06586]
* ITGA11 (130577122): integrin alpha-11 [K06587]
* ITGAV (130583831): integrin alpha-V [K06487]
* ITGB1 (130579596): integrin beta-1 isoform X1 [K05719]
* ITGB3 (130583463): integrin beta-3 isoform X1 [K06493]
* ITGB4 (130582604): integrin beta-4 [K06525]
* ITGB5 (130574996): integrin beta-5 [K06588]
* ITGB6 (130574417): integrin beta-6 [K06589]
* ITGB8 (130576738): integrin beta-8 [K06591]
* CD44 (130584284): CD44 antigen isoform X1 [K06256]
* SDC1 (130589210): syndecan-1 [K06257]
* SDC4 (130580707): syndecan-4 [K16338]
* SV2C (130572256): synaptic vesicle glycoprotein 2C [K06258]
* SV2B (130573392): synaptic vesicle glycoprotein 2B [K06258]
* SV2A (130585321): synaptic vesicle glycoprotein 2A [K06258]
* GP5 (130583323): platelet glycoprotein V [K06260]
* 130579816: platelet glycoprotein Ib alpha chain-like [K06261]
* GP1BB (130575275): platelet glycoprotein Ib beta chain [K06262]
* GP9 (130582955): platelet glycoprotein IX [K06263]
* DAG1 (130574687): dystroglycan 1 [K06265]
* CD47 (130578094): leukocyte surface antigen CD47 isoform X1 [K06266]
* HMMR (130579414): hyaluronan mediated motility receptor [K06267]

This pathway is ECM-receptor interaction - Malurus melanocephalus (red-backed fairy wren).
KEGG pathway mmea04512
Class: Environmental Information Processing > Signaling molecules and interaction

The extracellular matrix (ECM) consists of a complex mixture of structural and functional macromolecules and serves an important role in tissue and organ morphogenesis and in the maintenance of cell and tissue structure and function. Specific interactions between cells and the ECM are mediated by transmembrane molecules, mainly integrins and perhaps also proteoglycans, CD36, or other cell-surface-associated components. These interactions lead to a direct or indirect control of cellular activities such as adhesion, migration, differentiation, proliferation, and apoptosis. In addition, integrins function as mechanoreceptors and provide a force-transmitting physical link between the ECM and the cytoskeleton. Integrins are a family of glycosylated, heterodimeric transmembrane adhesion receptors that consist of noncovalently bound alpha- and beta-subunits.
